A KEGG organism pathway
Organism: Halichoeres trimaculatus (threespot wrasse) (Eukaryotes > Animals > Fishes > other Teleostei)
The steps and any description are KEGG's general ones. This genome's genes are matched to them by orthology.
Only part of this genome's gene assignments is listed here.

Interactions and regulation (reference wiring, genes placed by orthology):
dchs2/dchs1b/141797963 [DCHS1_2] indirectly activates the complex of wwc1 + nf2a/nf2b + frmd6.
fat4/141798368 [FAT4] indirectly activates the complex of wwc1 + nf2a/nf2b + frmd6.
wwc1 indirectly activates sav1.
wtip/limd1a/ajuba inhibits sav1 and lats1/lats2.
lats1/lats2 inhibits yap1/141791970 [YAP1] by phosphorylation.
yap1/141791970 [YAP1] binds tead1b group (tead1b, tead1a, tead3b, tead4, tead3a).
dchs2/dchs1b/141797963 [DCHS1_2] indirectly activates the complex of wwc1 + nf2a/nf2b.
fat4/141798368 [FAT4] indirectly activates the complex of wwc1 + nf2a/nf2b.
wwc1 indirectly activates sav1.
lats1/lats2 inhibits yap1/141791970 [YAP1].

Genes:
mob1a (141790996): MOB kinase activator 1 [K06685]
mob1bb (141805405): MOB kinase activator 1 [K06685]
lats1 (141802254): serine/threonine-protein kinase LATS1/2 [K08791; EC 2.7.11.1]
lats2 (141808774): serine/threonine-protein kinase LATS1/2 [K08791; EC 2.7.11.1]
tead1b (141787584): transcriptional enhancer factor [K09448]
tead1a (141796132): transcriptional enhancer factor [K09448]
tead3b (141796983): transcriptional enhancer factor [K09448]
tead4 (141797110): transcriptional enhancer factor [K09448]
tead3a (141798808): transcriptional enhancer factor [K09448]
rassf1 (141795069): Ras association domain-containing protein 1 [K09850]
141795515: Ras association domain-containing protein 1 [K09850]
rassf2b (141790994): Ras association domain-containing protein 2/4 [K09851]
rassf4a (141795654): Ras association domain-containing protein 2/4 [K09851]
rassf6 (141805481): Ras association domain-containing protein 6 [K09854]
dchs2 (141786174): protocadherin-16/23 [K16507]
dchs1b (141791280): protocadherin-16/23 [K16507]
141797963: protocadherin-16/23 [K16507]
fat4 (141793246): protocadherin Fat 4 [K16669]
141798368: protocadherin Fat 4 [K16669]
wtip (141787907): LIM domain-containing protein [K16682]
limd1a (141800250): LIM domain-containing protein [K16682]
ajuba (141811186): LIM domain-containing protein [K16682]
nf2a (141790263): merlin [K16684]
nf2b (141791464): merlin [K16684]
wwc1 (141791299): protein KIBRA [K16685]
sav1 (141806047): scaffold protein salvador [K16686]
141791970: transcriptional coactivator YAP1 [K16687]
yap1 (141798367): transcriptional coactivator YAP1 [K16687]
frmd6 (141806617): FERM domain-containing protein 6 [K16822]

The pathway described above: Hippo signaling pathway - multiple species - Halichoeres trimaculatus (threespot wrasse)
KEGG pathway htc04392
Class: Environmental Information Processing > Signal transduction

Hippo signaling pathways control diverse aspects of cell proliferation, survival, and morphogenesis in eukaryotes. The core organization of these networks is conserved over a billion years of evolution, with related forms described in animals and fungi. In Drosophila and mammals, Hippo/MST co-operate with Mats/Mob1 and Salvador/WW45 to activate Warts/LATS, which negatively regulates Yorkie/YAP. Yorkie/YAP interact with Scalloped/TEAD to promote gene transcriptions and control organ size through the balance between cell proliferation and apoptosis. In C. elegans, WTS-1 YAP-1 EGL-44 axis is conserved and regulates thermotolerance and healthy lifespan. In S. cerevisiae, the LATS-related Dbf2 or Dbf20 kinase in complex with Mob1 controls mitotic exit and cytokinesis, and the Hippo/MST family of kinases, STE-20, modulates Tec1, the putative yeast TEAD ortholog.
